# Ascorbate and aldarate metabolism - Terrilactibacillus sp. S3-3
KEGG pathway tei00053
Organism: Terrilactibacillus sp. S3-3 (Prokaryotes > Bacteria > Bacilli > Terrilactibacillus)
The steps and any description are KEGG's general ones. This genome's genes are matched to them by orthology.
Only part of this genome's gene assignments is listed here.
Class: Metabolism > Carbohydrate metabolism

Reactions:
* UDP-glucose => UDP-glucuronate. UDP-glucose + H2O + 2 NAD+ <=> UDP-glucuronate + 2 NADH + 2 H+ (R00286, EC 1.1.1.22). Catalysed by UDPglucose 6-dehydrogenase: QS257_18755.
* D-Glucuronolactone <=> D-Glucarate. D-Glucuronolactone + NAD+ + 2 H2O <=> D-Glucarate + NADH + H+ (R02957, EC 1.2.1.3). Catalysed by aldehyde dehydrogenase (NAD+): QS257_04110.
* 2,5-Dioxopentanoate <=> 2-Oxoglutarate. 2,5-Dioxopentanoate + NADP+ + H2O <=> 2-Oxoglutarate + NADPH + H+ (R00264, EC 1.2.1.3). Catalysed by aldehyde dehydrogenase (NAD+): QS257_04110.
